Lipoteichoic acid biosynthesis in Peptostreptococcus anaerobius 653-L

Class: Cell wall biogenesis. Proteins placed by automatic annotation (unreviewed entries).

Member: D-alanine--[D-alanyl-carrier protein] ligase (EC 6.2.1.54). Genes: dltA (HMPREF0631_0512, D3MSW2)
  holo-[D-alanyl-carrier protein] + D-alanine + ATP = D-alanyl-[D-alanyl-carrier protein] + AMP + diphosphate [RHEA:55132]
Other members. Genes: dltC (HMPREF0631_0510, D3MSW0), HMPREF0631_0511 (D3MSW1), HMPREF0631_0514 (D3MSW4)
